Organism: Parastagonospora nodorum SN15. Proteins placed by automatic annotation (unreviewed entries).

Sub-pathway: protein N(6)-(lipoyl)lysine from octanoyl-[acyl-carrier-protein]
Step 1 of 2: lipoyl(octanoyl) transferase (EC 2.3.1.181). Genes: JI435_008550 (A0A7U2ESS0)
  octanoyl-[ACP] + L-lysyl-[protein] = N(6)-octanoyl-L-lysyl-[protein] + holo-[ACP] + H(+) [RHEA:17665]
Step 2 of 2: lipoyl synthase (EC 2.8.1.8). Genes: JI435_002700 (A0A7U2EPU2)
  [[Fe-S] cluster scaffold protein carrying a second [4Fe-4S](2+) cluster] + N(6)-octanoyl-L-lysyl-[protein] + 2 oxidized [2Fe-2S]-[ferredoxin] + 2 S-adenosyl-L-methionine + 4 H(+) = [[Fe-S] cluster scaffold protein] + N(6)-[(R)-dihydrolipoyl]-L-lysyl-[protein] + 4 Fe(3+) + 2 hydrogen sulfide + 2 5'-deoxyadenosine + 2 L-methionine + 2 reduced [2Fe-2S]-[ferredoxin] [RHEA:16585]

Pathway: protein lipoylation via endogenous pathway (protein modification) in Parastagonospora nodorum SN15.
